L-arginine degradation via AST pathway in Ewingella americana ATCC 33852

Class: Amino-acid degradation. Proteins placed by automatic annotation (unreviewed entries).

Sub-pathway: L-glutamate and succinate from L-arginine
Step 1 of 5: arginine N-succinyltransferase (EC 2.3.1.109). Genes: astA (GEAM_1914, A0A085GA51)
  succinyl-CoA + L-arginine = N(2)-succinyl-L-arginine + CoA + H(+) [RHEA:15185]
Step 2 of 5: N-succinylarginine dihydrolase (EC 3.5.3.23). Genes: astB (GEAM_1912, A0A085GA49)
  N(2)-succinyl-L-arginine + 2 H2O + 2 H(+) = N(2)-succinyl-L-ornithine + 2 NH4(+) + CO2 [RHEA:19533]
Step 4 of 5: succinylglutamate-semialdehyde dehydrogenase (EC 1.2.1.71). Genes: astD (GEAM_1913, A0A085GA50)
  N-succinyl-L-glutamate 5-semialdehyde + NAD(+) + H2O = N-succinyl-L-glutamate + NADH + 2 H(+) [RHEA:10812]
Step 5 of 5: succinylglutamate desuccinylase (EC 3.5.1.96). Genes: astE (GEAM_1911, A0A085GA48)
  N-succinyl-L-glutamate + H2O = L-glutamate + succinate [RHEA:15169]
